KBase model GCF_000759535.1: Cysteine and methionine metabolism
Organism: Pseudomonas cremoricolorata
14 reactions and 16 genes.
The model file names no subsystems; reactions are grouped by the subsystem or pathway that their identifiers have in BiGG, VMH, KEGG or MetaCyc, so a group may be only a fragment of its pathway.

reaction | equation | compartment | EC | gene rule | PMID
acetyl-CoA:L-serine O-acetyltransferase | Acetyl-CoA + L-Serine -> CoA + O-Acetyl-L-serine | cytosol | 2.3.1.30 | LK03_RS05090 and LK03_RS01920 and LK03_RS14405 | -
O3-acetyl-L-serine:hydrogen-sulfide 2-amino-2-carboxyethyltransferase | H2S + O-Acetyl-L-serine -> Acetate + L-Cysteine | cytosol | 2.5.1.47, 2.5.1.65 | (LK03_RS11715 and LK03_RS14390) or LK03_RS11600 | -
L-Cysteine hydrogen-sulfide-lyase (deaminating; pyruvate-forming) | H2O + L-Cysteine -> NH3 + Pyruvate + H+ + H2S | cytosol | 4.1.99.1, 4.4.1.1, 4.4.1.28 | LK03_RS11920 | -
O4-succinyl-L-homoserine:hydrogen sulfide S-(3-amino-3-carboxypropyl)transferase | H2S + O-Succinyl-L-homoserine -> Succinate + Homocysteine | cytosol | 2.5.1.-, 2.5.1.48 | LK03_RS20335 | -
5-Methyltetrahydropteroyltri-L-glutamate:L-homocysteine S-methyltransferase | Homocysteine + 5-Methyltetrahydropteroyltri-L-glutamate <-> L-Methionine + Tetrahydropteroyltri-L-glutamate | cytosol | 2.1.1.14 | LK03_RS02105 | -
ATP:L-methionine S-adenosyltransferase | H2O + ATP + L-Methionine -> Phosphate + PPi + S-Adenosyl-L-methionine + H+ | cytosol | 2.5.1.6 | LK03_RS03480 | -
L-methionine:oxidized-thioredoxin S-oxidoreductase | H2O + L-Methionine + trdox <-> L-Methionine S-oxide + trdrd | cytosol | 1.8.4.13, 1.8.4.14 | LK03_RS04010 | -
O-acetyl-L-homoserine acetate-lyase (L-homocysteine forming) | H2S2O3 + O-Acetyl-L-homoserine + trdrd -> Acetate + H+ + Sulfite + Homocysteine + trdox | cytosol | - | LK03_RS20335 | -
5-Methyltetrahydrofolate:L-homocysteine S-methyltransferase | Homocysteine + 5-Methyltetrahydrofolate <-> L-Methionine + Tetrahydrofolate | cytosol | 2.1.1.13 | LK03_RS15865 | -
2-keto-4-methylthiobutyrate transamination | L-Glutamate + 4-methylthio 2-oxobutyrate <-> 2-Oxoglutarate + L-Methionine | cytosol | 2.6.1.5, 2.6.1.57 | LK03_RS01830 | -
S-Adenosyl-L-homocysteine hydrolase | H2O + S-Adenosyl-homocysteine <-> Homocysteine + Adenosine | cytosol | 3.3.1.1 | LK03_RS03530 | -
O-acetyl-L-homoserine:hydrogen sulfide S-(3-amino-3-carboxypropyl)transferase | H2S + O-Acetyl-L-homoserine -> Acetate + Homocysteine | cytosol | 2.5.1.49, 4.2.99.10 | LK03_RS20335 | -
5-Methylthio-5-deoxy-D-ribose-1-phosphate ketol-isomerase | methylthioribose-1-phosphate <-> methylthioribulose-1-phosphate | cytosol | 5.3.1.23 | LK03_RS11755 | -
Acetyl-CoA:L-homoserine O-acetyltransferase | Acetyl-CoA + L-Homoserine -> CoA + O-Acetyl-L-homoserine | cytosol | 2.3.1.31 | LK03_RS04355 | -